Pathway: Carbon fixation pathways in prokaryotes - Erwinia rhapontici
KEGG pathway erp00720
Organism: Erwinia rhapontici (Prokaryotes > Bacteria > Enterobacteria > Erwinia)
Genes are placed on KEGG's reference pathway by orthology. The organism may not use every step.
Class: Metabolism > Energy metabolism

Phosphate acetyltransferase-acetate kinase pathway, acetyl-CoA => acetate (module M00579, complete in this genome):
Step 1: Acetyl-CoA <=> Acetyl phosphate. Acetyl-CoA + Orthophosphate <=> CoA + Acetyl phosphate (R00230, EC 2.3.1.8). Catalysed by phosphate acetyltransferase: pta (LJN55_16025).
Step 2: Acetyl phosphate <=> Acetate. ATP + Acetate <=> ADP + Acetyl phosphate (R00315, EC 2.7.2.1). Catalysed by acetate kinase: ackA (LJN55_16020).

Reductive citrate cycle (Arnon-Buchanan cycle) (module M00173, partly present):
Step 1: Acetyl-CoA => Pyruvate. Reaction R01196 or R10866. No gene is listed for this step.
Step 2: Pyruvate => Phosphoenolpyruvate. ATP + Pyruvate + H2O <=> AMP + Phosphoenolpyruvate + Orthophosphate (R00199, EC 2.7.9.2). Catalysed by pyruvate, water dikinase: ppsA (LJN55_10450).
Step 3: Phosphoenolpyruvate => Oxaloacetate. Orthophosphate + Oxaloacetate <=> H2O + Phosphoenolpyruvate + CO2 (R00345, EC 4.1.1.31). Catalysed by phosphoenolpyruvate carboxylase: ppc (LJN55_22350).
Step 4: Oxaloacetate => (S)-Malate. (S)-Malate + NAD+ <=> Oxaloacetate + NADH + H+ (R00342, EC 1.1.1.37). Catalysed by malate dehydrogenase: mdh (LJN55_02445).
Step 5: (S)-Malate <=> Fumarate. (S)-Malate <=> Fumarate + H2O (R01082, EC 4.2.1.2). Catalysed by fumarate hydratase, class I: LJN55_09865; fumarate hydratase, class II: fumC (LJN55_10860).
Step 6: Fumarate <=> Succinate. Quinone + Succinate <=> Hydroquinone + Fumarate (R02164, EC 1.3.5.1). Catalysed by succinate dehydrogenase flavoprotein subunit: sdhA (LJN55_06385); succinate dehydrogenase iron-sulfur subunit: LJN55_06390; succinate dehydrogenase cytochrome b subunit: sdhC (LJN55_06375); succinate dehydrogenase membrane anchor subunit: sdhD (LJN55_06380); succinate dehydrogenase flavoprotein subunit: frdA (LJN55_20870); succinate dehydrogenase iron-sulfur subunit: LJN55_20875; succinate dehydrogenase subunit C: frdC (LJN55_20880); succinate dehydrogenase subunit D: frdD (LJN55_20885).
Step 7: Succinate => Succinyl-CoA. ATP + Succinate + CoA <=> ADP + Orthophosphate + Succinyl-CoA (R00405, EC 6.2.1.5). Catalysed by succinyl-CoA synthetase alpha subunit: sucD (LJN55_06410); succinyl-CoA synthetase beta subunit: sucC (LJN55_06405).
Step 8: Succinyl-CoA => 2-Oxoglutarate. Reaction R01197. No gene is listed for this step.
Step 9: 2-Oxoglutarate => Isocitrate. Isocitrate + NADP+ <=> 2-Oxoglutarate + CO2 + NADPH + H+ (R00267, EC 1.1.1.42). Catalysed by isocitrate dehydrogenase: icd (LJN55_09665).
Step 10: Isocitrate => cis-Aconitate. Isocitrate <=> cis-Aconitate + H2O (R01900, EC 4.2.1.3). Catalysed by aconitate hydratase: acnA (LJN55_12640); aconitate hydratase 2 / 2-methylisocitrate dehydratase: acnB (LJN55_19140).
Step 11: cis-Aconitate => Citrate. Citrate <=> cis-Aconitate + H2O (R01325, EC 4.2.1.3). Catalysed by aconitate hydratase: acnA; aconitate hydratase 2 / 2-methylisocitrate dehydratase: acnB.
Step 12: Citrate => (3S)-Citryl-CoA. Reaction R01322. No gene is listed for this step.
Step 13: (3S)-Citryl-CoA => Oxaloacetate + Acetyl-CoA. Reaction R00354. No gene is listed for this step.

Further reactions:
  Acetyl-CoA => Malonyl-CoA. ATP + Acetyl-CoA + HCO3- <=> ADP + Orthophosphate + Malonyl-CoA (R00742, EC 6.4.1.2). Catalysed by acetyl-CoA carboxylase, biotin carboxylase subunit: accC (LJN55_02325); acetyl-CoA carboxylase carboxyl transferase subunit alpha: accA (LJN55_18780); acetyl-CoA carboxylase carboxyl transferase subunit beta: accD (LJN55_16130); acetyl-CoA carboxylase biotin carboxyl carrier protein: accB (LJN55_02330).
  Acetoacetyl-CoA => Acetyl-CoA. 2 Acetyl-CoA <=> CoA + Acetoacetyl-CoA (R00238, EC 2.3.1.9). Catalysed by acetyl-CoA C-acetyltransferase: LJN55_19165.
  10-Formyltetrahydrofolate => 5,10-Methenyltetrahydrofolate. 5,10-Methenyltetrahydrofolate + H2O <=> 10-Formyltetrahydrofolate + H+ (R01655, EC 3.5.4.9). Catalysed by methylenetetrahydrofolate dehydrogenase (NADP+) / methenyltetrahydrofolate cyclohydrolase: folD (LJN55_05555).
  5,10-Methenyltetrahydrofolate => 5,10-Methylenetetrahydrofolate. 5,10-Methylenetetrahydrofolate + NADP+ <=> 5,10-Methenyltetrahydrofolate + NADPH (R01220, EC 1.5.1.5). Catalysed by methylenetetrahydrofolate dehydrogenase (NADP+) / methenyltetrahydrofolate cyclohydrolase: folD.
  5,10-Methylenetetrahydrofolate => 5-Methyltetrahydrofolate. 5-Methyltetrahydrofolate + NAD+ <=> 5,10-Methylenetetrahydrofolate + NADH + H+ (R07168, EC 1.5.1.54). Catalysed by methylenetetrahydrofolate reductase (NADH): metF (LJN55_22355).
  Acetate => Acetyl-CoA. ATP + Acetate + CoA <=> AMP + Diphosphate + Acetyl-CoA (R00235, EC 6.2.1.1). Catalysed by acetyl-CoA synthetase: acs (LJN55_21240).

Modules complete in this genome:
  Phosphate acetyltransferase-acetate kinase pathway, acetyl-CoA => acetate (M00579)
